Organism: Homo sapiens
Evidence: text mining, prediction, high-throughput screens or automatic expansion of pathway diagrams; not curated as such by hand

Text-mined or predicted regulation:
- Transcription factors without a cited paper, each regulates transcription of [this gene product]: BCL3, MAX, MYC, NFKB1, RAD21, SMARCA4, SMC3, TCF12 [ENCODE-proximal]; CEBPD, CXXC4, E2F6, ELF1, HMGN3, IRF2, KLF13, MXI1, RARA, TBP, ZBED1, ZHX1 [ReMap, DoRothEA confidence D]; CTCF, ETS1 [ENCODE-proximal, PAZAR, DoRothEA confidence D]; E2F1, TFDP1 [HOCOMOCO, ReMap, DoRothEA confidence C]; E2F4 [ARACNe-GTEx, JASPAR, PAZAR, DoRothEA confidence B]; EGR1, FOXP1, MITF, STAT1, ZNF263 [PAZAR, DoRothEA confidence D]; TFAP2C, VDR [ARACNe-GTEx, PAZAR, DoRothEA confidence D]; ZBTB33 [JASPAR, ReMap, DoRothEA confidence C]

Target: TLCD1
Identifier: Q96CP7
Protein name: TLC domain-containing protein 1